A KEGG organism pathway
Organism: Pseudoalteromonas maricaloris DSM 15914 (Prokaryotes > Bacteria > other Gammaproteobacteria > Pseudoalteromonas)
Genes are placed on KEGG's reference pathway by orthology. The organism may not use every step.

Reaction sequence 1
Step 1: 3-Phospho-D-glycerate => 3-Phosphonooxypyruvate. 3-Phospho-D-glycerate + NAD+ <=> 3-Phosphonooxypyruvate + NADH + H+ (R01513, EC 1.1.1.95). Catalysed by D-3-phosphoglycerate dehydrogenase / 2-oxoglutarate reductase: serA (R5H13_14465).
Step 2: 3-Phosphonooxypyruvate => O-Phospho-L-serine. O-Phospho-L-serine + 2-Oxoglutarate <=> 3-Phosphonooxypyruvate + L-Glutamate (R04173, EC 2.6.1.52). Catalysed by phosphoserine aminotransferase: serC (R5H13_08975).
Step 3: O-Phospho-L-serine => L-Serine. O-Phospho-L-serine + H2O <=> L-Serine + Orthophosphate (R00582, EC 3.1.3.3). Catalysed by phosphoserine phosphatase: serB (R5H13_03750).

Reaction sequence 2 (genes listed for only part of it)
Step 1: Glycine => L-Serine. 5,10-Methylenetetrahydrofolate + Glycine + H2O <=> Tetrahydrofolate + L-Serine (R00945, EC 2.1.2.1). Catalysed by glycine hydroxymethyltransferase: glyA (R5H13_14160).
Step 2: L-Serine => Hydroxypyruvate. Reaction R00588. No gene is listed for this step.
Step 3: Hydroxypyruvate => D-Glycerate. D-Glycerate + NAD+ <=> Hydroxypyruvate + NADH + H+ (R01388, EC 1.1.1.29). Catalysed by glycerate dehydrogenase: R5H13_14545.
Step 4: D-Glycerate => 2-Phospho-D-glycerate. Reaction R08572. No gene is listed for this step.
Step 5: 2-Phospho-D-glycerate <=> Phosphoenolpyruvate. 2-Phospho-D-glycerate <=> Phosphoenolpyruvate + H2O (R00658, EC 4.2.1.11). Catalysed by enolase 1/2/3: eno (R5H13_06070).
Step 6: Phosphoenolpyruvate => Oxaloacetate. Orthophosphate + Oxaloacetate <=> H2O + Phosphoenolpyruvate + CO2 (R00345, EC 4.1.1.31). Catalysed by phosphoenolpyruvate carboxylase: ppc (R5H13_20245).
Step 7: Oxaloacetate => (S)-Malate. (S)-Malate + NAD+ <=> Oxaloacetate + NADH + H+ (R00342, EC 1.1.1.37). Catalysed by malate dehydrogenase: mdh (R5H13_14470).
Step 8: (S)-Malate => L-Malyl-CoA. Reaction R01256. No gene is listed for this step.
Step 9: L-Malyl-CoA => Glyoxylate. Reaction R00473. No gene is listed for this step.
Step 10: Glyoxylate => Glycine. Reaction R00588. No gene is listed for this step.

Reaction sequence 3 (genes listed for only part of it)
Step 1: Formaldehyde => Glycerone. Reaction R01440. No gene is listed for this step.
Step 2: Glycerone => Glycerone phosphate. Reaction R01011. No gene is listed for this step.
Step 3: Glycerone phosphate <=> D-Fructose 1,6-bisphosphate. D-Fructose 1,6-bisphosphate <=> Glycerone phosphate + D-Glyceraldehyde 3-phosphate (R01068, EC 4.1.2.13). Catalysed by fructose-bisphosphate aldolase, class II: fba (R5H13_15775).
Step 4: D-Fructose 1,6-bisphosphate => D-Fructose 6-phosphate. D-Fructose 1,6-bisphosphate + H2O <=> D-Fructose 6-phosphate + Orthophosphate (R00762, EC 3.1.3.11). Catalysed by fructose-1,6-bisphosphatase I: R5H13_16545.

Further reactions
- Acetate <=> Acetyl phosphate. ATP + Acetate <=> ADP + Acetyl phosphate (R00315, EC 2.7.2.1). Catalysed by acetate kinase: R5H13_11115.
- Acetyl phosphate <=> Acetyl-CoA. Acetyl-CoA + Orthophosphate <=> CoA + Acetyl phosphate (R00230, EC 2.3.1.8). Catalysed by phosphate acetyltransferase: pta (R5H13_11120).
- Acetate <=> Acetyl-CoA. ATP + Acetate + CoA <=> AMP + Diphosphate + Acetyl-CoA (R00235, EC 6.2.1.1). Catalysed by acetyl-CoA synthetase: acs (R5H13_03325).
- (2R)-3-Sulfolactate => 3-Sulfopyruvate. (2R)-3-Sulfolactate + NAD+ <=> 3-Sulfopyruvate + NADH + H+ (R07136, EC 1.1.1.37). Catalysed by malate dehydrogenase: mdh.
- D-Fructose 6-phosphate => D-Fructose 1,6-bisphosphate. ATP + D-Fructose 6-phosphate <=> ADP + D-Fructose 1,6-bisphosphate (R00756, EC 2.7.1.11). Catalysed by 6-phosphofructokinase 1: R5H13_14930.
- L-Serine => 5,10-Methylenetetrahydromethanopterin. L-Serine + 5,6,7,8-Tetrahydromethanopterin <=> 5,10-Methylenetetrahydromethanopterin + Glycine + H2O (R09099, EC 2.1.2.1). Catalysed by glycine hydroxymethyltransferase: glyA.
- 2-Phospho-D-glycerate <=> 3-Phospho-D-glycerate (R01518, EC 5.4.2.12). Catalysed by 2,3-bisphosphoglycerate-independent phosphoglycerate mutase: gpmM (R5H13_15655).
- Pyruvate => Phosphoenolpyruvate. ATP + Pyruvate + H2O <=> AMP + Phosphoenolpyruvate + Orthophosphate (R00199, EC 2.7.9.2). Catalysed by pyruvate, water dikinase: ppsA (R5H13_21440).
- Coenzyme F420 => Coenzyme F420-3. ATP + Coenzyme F420 + L-Glutamate <=> ADP + Coenzyme F420-3 + Orthophosphate (R09401, EC 6.3.2.32). Catalysed by gamma-F420-2:alpha-L-glutamate ligase: R5H13_07255.
- S-(Hydroxymethyl)glutathione => S-Formylglutathione. S-(Hydroxymethyl)glutathione + NAD+ <=> S-Formylglutathione + NADH + H+ (R06983, EC 1.1.1.284). Catalysed by S-(hydroxymethyl)glutathione dehydrogenase / alcohol dehydrogenase: R5H13_10880.
- S-Formylglutathione => Formate. S-Formylglutathione + H2O <=> Formate + Glutathione (R00527, EC 3.1.2.12). Catalysed by S-formylglutathione hydrolase: fghA (R5H13_10885).

This pathway is Methane metabolism - Pseudoalteromonas maricaloris DSM 15914.
KEGG pathway pmaz00680
Class: Metabolism > Energy metabolism

Modules complete in this genome
- Serine biosynthesis, glycerate-3P => serine (M00020)
